Organism: Punctularia strigosozonata HHB-11173 SS5. Proteins placed by automatic annotation (unreviewed entries).

Sub-pathway: allantoate from (S)-allantoin
Step 1 of 1: allantoinase (EC 3.5.2.5). Genes: PUNSTDRAFT_123183 (R7S1W5)
  (S)-allantoin + H2O = allantoate + H(+) [RHEA:17029]

Pathway: (S)-allantoin degradation (nitrogen metabolism) in Punctularia strigosozonata HHB-11173 SS5.
